Malonyl-CoA biosynthesis in Consotaella salsifontis

Class: Lipid metabolism. Proteins placed by automatic annotation (unreviewed entries).

Sub-pathway: malonyl-CoA from acetyl-CoA
Step 1 of 1: biotin carboxylase (EC 6.3.4.14). Genes: SAMN05428963_101321 (A0A1T4LQH1)
  N(6)-biotinyl-L-lysyl-[protein] + hydrogencarbonate + ATP = N(6)-carboxybiotinyl-L-lysyl-[protein] + ADP + phosphate + H(+) [RHEA:13501]
Step 1 of 1: acetyl-CoA carboxytransferase (EC 2.1.3.15). Genes: accD (SAMN05428963_10566, A0A1T4QIJ3), accA (SAMN05428963_105133, A0A1T4QME9)
  N(6)-carboxybiotinyl-L-lysyl-[protein] + acetyl-CoA = N(6)-biotinyl-L-lysyl-[protein] + malonyl-CoA [RHEA:54728]
